Pyruvate oxidation in Candidatus Puniceispirillum marinum IMCC1322

Genome GCF_000024465.1 (Alphaproteobacteria); 3 of 10 orthologous groups present.

- AcoB, Pyruvate/2-oxoglutarate/acetoin dehydrogenase complex, dehydrogenase (E1) component, beta subunit (COG0022; EC 1.2.4.1): SAR116_RS01070 (WP_013045079.1, 466 aa)
  N(6)-[(R)-lipoyl]-L-lysyl-[protein] + pyruvate + H(+) = N(6)-[(R)-S(8)-acetyldihydrolipoyl]-L-lysyl-[protein] + CO2
- AceF, Pyruvate/2-oxoglutarate dehydrogenase complex, dihydrolipoamide acyltransferase (E2) component (COG0508; EC 2.3.1.12): SAR116_RS01070 (WP_013045079.1, 466 aa), SAR116_RS01075 (WP_013045080.1, 437 aa), SAR116_RS09435 (WP_013046705.1, 417 aa)
  N(6)-[(R)-dihydrolipoyl]-L-lysyl-[protein] + acetyl-CoA = N(6)-[(R)-S(8)-acetyldihydrolipoyl]-L-lysyl-[protein] + CoA
- AcoA, TPP-dependent pyruvate or acetoin dehydrogenase subunit alpha (COG1071; EC 1.2.4.1): SAR116_RS01065 (WP_049757562.1, 330 aa)
  N(6)-[(R)-lipoyl]-L-lysyl-[protein] + pyruvate + H(+) = N(6)-[(R)-S(8)-acetyldihydrolipoyl]-L-lysyl-[protein] + CO2
Not found in this genome: PorA (COG0674), PorB (COG1013), PorG (COG1014), PorD (COG1144), PflD (COG1882), AceE (COG2609), PDC1 (COG3961)
